Protein lipoylation via endogenous pathway in Vicugna pacos

Class: Protein modification. Proteins placed by automatic annotation (unreviewed entries).

Sub-pathway: protein N(6)-(lipoyl)lysine from octanoyl-[acyl-carrier-protein]
Step 2 of 2: lipoyl synthase (EC 2.8.1.8). Genes: LIAS (A0A6I9IVL4)
  [[Fe-S] cluster scaffold protein carrying a second [4Fe-4S](2+) cluster] + N(6)-octanoyl-L-lysyl-[protein] + 2 oxidized [2Fe-2S]-[ferredoxin] + 2 S-adenosyl-L-methionine + 4 H(+) = [[Fe-S] cluster scaffold protein] + N(6)-[(R)-dihydrolipoyl]-L-lysyl-[protein] + 4 Fe(3+) + 2 hydrogen sulfide + 2 5'-deoxyadenosine + 2 L-methionine + 2 reduced [2Fe-2S]-[ferredoxin] [RHEA:16585]
